Steroid biosynthesis in Nyctibius grandis

Class: Lipid metabolism. Proteins placed by automatic annotation (unreviewed entries).

Other members. Genes: Cyp17a1 (NYCGRA_R00921, A0A7L2GIZ4)
